Fatty acid biosynthesis in Candidatus Kinetoplastidibacterium desouzai TCC079E

Class: Lipid metabolism. Proteins placed by automatic annotation (unreviewed entries).

Member: enoyl-[acyl-carrier-protein] reductase (NADH) (EC 1.3.1.9). Genes: CDSE_0021 (M1LSQ9)
  a 2,3-saturated acyl-[ACP] + NAD(+) = a (2E)-enoyl-[ACP] + NADH + H(+) [RHEA:10240]
Member: beta-ketoacyl-[acyl-carrier-protein] synthase III (EC 2.3.1.180). Genes: fabH (CDSE_0743, M1L2N2)
  malonyl-[ACP] + acetyl-CoA + H(+) = 3-oxobutanoyl-[ACP] + CO2 + CoA [RHEA:12080]
Member: beta-ketoacyl-[acyl-carrier-protein] synthase I (EC 2.3.1.41); beta-ketoacyl-[acyl-carrier-protein] synthase II (EC 2.3.1.179). Genes: CDSE_0739 (M1LUM1)
  a fatty acyl-[ACP] + malonyl-[ACP] + H(+) = a 3-oxoacyl-[ACP] + holo-[ACP] + CO2 [RHEA:22836]
  (9Z)-hexadecenoyl-[ACP] + malonyl-[ACP] + H(+) = 3-oxo-(11Z)-octadecenoyl-[ACP] + holo-[ACP] + CO2 [RHEA:55040]
Other members. Genes: CDSE_0045 (M1LST2), acpP (CDSE_0740, M1M450)
